Lysine metabolism in Legionella wadsworthii DSM 21896 ATCC 33877
Subsystem of EMBL GEMs Legionella wadsworthii DSM 21896 ATCC 33877, a genome-scale metabolic model of Legionella wadsworthii DSM 21896 ATCC 33877. It holds 16 reactions and 9 genes.
The model file names no subsystems; reactions are grouped by the subsystem or pathway that their identifiers have in BiGG, VMH, KEGG or MetaCyc, so a group may be only a fragment of its pathway.

1. Lysine oxygenase (LYSMO), EC 1.13.12.2
   L-Lysine + O2 → CO2 + H+ + H2O + 5-Aminopentanamide  (cytosol)

2. APENTAMAH, EC 3.5.1.30
   H2O + 5-Aminopentanamide → 5-Aminopentanoate + Ammonia  (cytosol)

3. 5-aminopentanoate:2-oxoglutarate aminotransferase (APTNAT), EC 2.6.1.48
   2-Oxoglutarate + 5-Aminopentanoate ⇌ L-Glutamate + 5-Oxopentanoate  (cytosol)

4. 2 aminoadipate transaminase (AATA), EC 2.6.1.39
   L-Glutamate + 2 Oxoadipate ⇌ 2-Oxoglutarate + L 2 Aminoadipate  (cytosol)

5. Glutarate-semialdehyde:NAD+ oxidoreductase (OXPTNDH), EC 1.2.1.20
   H2O + NAD+ + 5-Oxopentanoate → 2 H+ + NADH + Glutarate  (cytosol)
   Genes: WP_031564001.1 or WP_031564854.1 or WP_031565929.1 or WP_031567365.1

6. Glutaryl-CoA synthetase (GLCOAS), EC 6.2.1.6
   ATP + CoA + Glutarate → ADP + Phosphate + Glutaryl-CoA  (cytosol)
   Genes: WP_031563071.1

7. Glutaryl-CoA dehydrogenase (citosol) (GLUTCOADHc), EC 1.3.99.7
   FAD + H+ + Glutaryl-CoA → Crotonoyl-CoA + CO2 + FADH2  (cytosol)
   Genes: WP_031563839.1

8. Lysine racemase (LYSRC), EC 5.1.1.9
   L-Lysine ⇌ D-Lysine  (cytosol)

9. D Lysinepyruvate aminotransferase (DLYSPYRAT)
   Pyruvate + D-Lysine ⇌ D-Alanine + 6-Amino-2-oxohexanoate  (cytosol)

10. PPD2CSPp spontaneous cyclization reaction (AOXHEXCYCL)
   6-Amino-2-oxohexanoate ⇌ H2O + Delta1-Piperideine-2-carboxylate  (cytosol)

11. L PipecolateNADP 2 oxidoreductase (1PPDCRc), EC 1.5.1.21
   H+ + NADPH + Delta1-Piperideine-2-carboxylate → NADP+ + L-Pipecolate  (cytosol)

12. L Pipecolateoxygen 1 6 oxidoreductase (LPCOXc), EC 1.5.3.7
   O2 + L-Pipecolate → H+ + Hydrogen peroxide + 2,3,4,5-Tetrahydropyridine-2-carboxylate  (cytosol)

13. AAPSAS (AADSACYCL), EC 1.2.1.31, 1.4.1.18
   H+ + H2O + 2,3,4,5-Tetrahydropyridine-2-carboxylate ⇌ L 2 Aminoadipate 6 semialdehyde  (cytosol)

14. L-aminoadipate-semialdehyde dehydrogenase (NADH) (AASAD3), EC 1.2.1.31
   H2O + NAD+ + L 2 Aminoadipate 6 semialdehyde → 2 H+ + NADH + L 2 Aminoadipate  (cytosol)
   Genes: WP_031566182.1

15. 2 Oxoadipatelipoamde 2 oxidoreductase decarboxylating and acceptor succinylating (OXOADLR), EC 1.2.4.2
   H+ + 2 Oxoadipate + Lipoamide → CO2 + S-Glutaryldihydrolipoamide  (cytosol)
   Genes: WP_031563075.1

16. Glutaryl CoAdihydrolipoamide S succinyltransferase (GLCOASYNT), EC 2.3.1.61
   CoA + S-Glutaryldihydrolipoamide → Dihydrolipoamide + Glutaryl-CoA  (cytosol)
   Genes: WP_031563077.1